Carbon fixation in photosynthetic organisms - Paracoccidioides lutzii Pb01
KEGG pathway pbl00710
Organism: Paracoccidioides lutzii Pb01 (Eukaryotes > Fungi > Ascomycetes > Eurotiomycetes)
The steps and any description are KEGG's general ones. This genome's genes are matched to them by orthology.
Only part of this genome's gene assignments is listed here.
Class: Metabolism > Energy metabolism

[Reductive pentose phosphate cycle (Calvin cycle) (module M00165, partly present)]
Step 1: CO2 + D-Ribulose 1,5-bisphosphate => 3-Phospho-D-glycerate. Reaction R00024.
Step 2: 3-Phospho-D-glycerate => 3-Phospho-D-glyceroyl phosphate. ATP + 3-Phospho-D-glycerate <=> ADP + 3-Phospho-D-glyceroyl phosphate (R01512, EC 2.7.2.3). Catalysed by phosphoglycerate kinase: PAAG_02869.
Step 3: 3-Phospho-D-glyceroyl phosphate => D-Glyceraldehyde 3-phosphate. D-Glyceraldehyde 3-phosphate + Orthophosphate + NAD+ <=> 3-Phospho-D-glyceroyl phosphate + NADH + H+ (R01061, EC 1.2.1.12). Catalysed by glyceraldehyde 3-phosphate dehydrogenase (phosphorylating): PAAG_08468.
Step 4: D-Glyceraldehyde 3-phosphate <=> Glycerone phosphate (R01015, EC 5.3.1.1). Catalysed by triosephosphate isomerase (TIM): PAAG_02585, PAAG_06460.
Step 5: D-Glyceraldehyde 3-phosphate + Glycerone phosphate => D-Fructose 1,6-bisphosphate. D-Fructose 1,6-bisphosphate <=> Glycerone phosphate + D-Glyceraldehyde 3-phosphate (R01068, EC 4.1.2.13). Catalysed by fructose-bisphosphate aldolase, class II: PAAG_01995, PAAG_06104.
Step 6: D-Fructose 1,6-bisphosphate => D-Fructose 6-phosphate. D-Fructose 1,6-bisphosphate + H2O <=> D-Fructose 6-phosphate + Orthophosphate (R00762, EC 3.1.3.11). Catalysed by fructose-1,6-bisphosphatase I: PAAG_02682.
Step 7: D-Fructose 6-phosphate + D-Glyceraldehyde 3-phosphate <=> D-Erythrose 4-phosphate + D-Xylulose 5-phosphate (R01067, EC 2.2.1.1). Catalysed by transketolase: PAAG_04444.
Step 8: D-Erythrose 4-phosphate + Glycerone phosphate => Sedoheptulose 1,7-bisphosphate. Sedoheptulose 1,7-bisphosphate <=> Glycerone phosphate + D-Erythrose 4-phosphate (R01829, EC 4.1.2.13). Catalysed by fructose-bisphosphate aldolase, class II: PAAG_01995, PAAG_06104.
Step 9: From the product of step 7: D-Erythrose 4-phosphate + D-Fructose 6-phosphate => Sedoheptulose 7-phosphate + D-Glyceraldehyde 3-phosphate. Sedoheptulose 7-phosphate + D-Glyceraldehyde 3-phosphate <=> D-Erythrose 4-phosphate + D-Fructose 6-phosphate (R08575, EC 2.2.1.2). Catalysed by transaldolase: PAAG_04166.
Step 10: From the product of step 8: Sedoheptulose 1,7-bisphosphate => Sedoheptulose 7-phosphate. Reaction R01845.
Step 11: Sedoheptulose 7-phosphate + D-Glyceraldehyde 3-phosphate <=> D-Ribose 5-phosphate + D-Xylulose 5-phosphate (R01641, EC 2.2.1.1). Catalysed by transketolase: PAAG_04444.
Step 12: D-Ribose 5-phosphate <=> D-Ribulose 5-phosphate (R01056, EC 5.3.1.6). Catalysed by ribose 5-phosphate isomerase A: PAAG_05146; ribose 5-phosphate isomerase B: PAAG_06459.
Step 13: From the product of step 11: D-Xylulose 5-phosphate => D-Ribulose 5-phosphate. D-Ribulose 5-phosphate <=> D-Xylulose 5-phosphate (R01529, EC 5.1.3.1). Catalysed by ribulose-phosphate 3-epimerase: PAAG_01632.
Step 14: D-Ribulose 5-phosphate => D-Ribulose 1,5-bisphosphate. Reaction R01523.

[C4-dicarboxylic acid cycle, phosphoenolpyruvate carboxykinase type (module M00170, partly present)]
Step 1: Phosphoenolpyruvate => Oxaloacetate. Reaction R00345.
Step 2: Oxaloacetate <=> L-Aspartate. L-Aspartate + 2-Oxoglutarate <=> Oxaloacetate + L-Glutamate (R00355, EC 2.6.1.1). Catalysed by aspartate aminotransferase, cytoplasmic: PAAG_01144, PAAG_06506; aspartate aminotransferase, mitochondrial: PAAG_02603.
Step 3: L-Aspartate <=> Oxaloacetate. Reaction R00355 (PAAG_01144, PAAG_06506, PAAG_02603), as in step 2 of module M00170.
Step 4: Oxaloacetate => Phosphoenolpyruvate. ATP + Oxaloacetate <=> ADP + Phosphoenolpyruvate + CO2 (R00341, EC 4.1.1.49). Catalysed by phosphoenolpyruvate carboxykinase (ATP): PAAG_08203.

[Further reactions]
  Oxaloacetate => (S)-Malate. (S)-Malate + NAD+ <=> Oxaloacetate + NADH + H+ (R00342, EC 1.1.1.37). Catalysed by malate dehydrogenase: PAAG_00053, PAAG_08449.
  Pyruvate <=> L-Alanine. L-Alanine + 2-Oxoglutarate <=> Pyruvate + L-Glutamate (R00258, EC 2.6.1.2). Catalysed by alanine transaminase: PAAG_08207.
  (S)-Malate <=> Pyruvate + CO2. (S)-Malate + NADP+ <=> Pyruvate + CO2 + NADPH + H+ (R00216, EC 1.1.1.40). Catalysed by malate dehydrogenase (oxaloacetate-decarboxylating)(NADP+): PAAG_07537.
